Organism: Ricinus communis
Source: PlantRegMap
Method: promoter scan with the factor's binding motif, no further support

Genes with the motif in their promoter (590):
29788.t000011, 30193.t000010, 29797.t000012, 49355.t000002, 28543.t000007, 30174.t000399, 29813.t000033, 29631.t000014, 29005.t000002, 30131.t000186, 33128.t000001, 28633.t000002, 34259.t000002, 27961.t000003, 27530.t000004, 41420.t000001, 29863.t000011, 30147.t000526, 30586.t000001, 50884.t000001, 32769.t000001, 29851.t000093, 31960.t000002, 29791.t000030, 33826.t000001,
34235.t000001, 39860.t000002, 28330.t000001, 30131.t000429, 31187.t000003, 31331.t000002, 30128.t000296, 27613.t000036, 49644.t000001, 27390.t000001, 30128.t000208, 35680.t000001, 29669.t000010, 28076.t000012, 58479.t000001, 31968.t000001, 48021.t000001, 43700.t000001, 28660.t000006, 32984.t000001, 30185.t000029, 30169.t000192, 35212.t000002, 29889.t000025, 29889.t000113,
27637.t000009, 29866.t000006, 29912.t000075, 31443.t000001, 29633.t000004, 51811.t000002, 33161.t000002, 30008.t000024, 30138.t000161, 29917.t000050, 30205.t000003, 30174.t000308, 29841.t000158, 31921.t000001, 56647.t000002, 30169.t000230, 30131.t000428, 49355.t000001, 28657.t000021, 51598.t000001, 29805.t000015, 32388.t000002, 27644.t000002, 30170.t000072, 34801.t000001,
50477.t000001, 28854.t000002, 30040.t000009, 53882.t000001, 34424.t000002, 29822.t000161, 30128.t000140, 30174.t000303, 32795.t000001, 28466.t000004, 33384.t000001, 28226.t000016, 30128.t000195, 30889.t000001, 34826.t000002, 29948.t000029, 52719.t000001, 30024.t000041, 29762.t000012, 29842.t000160, 28592.t000018, 33005.t000003, 30072.t000010, 55978.t000002, 29646.t000047,
30146.t000047, 35811.t000003, 30170.t000191, 28066.t000001, 30155.t000038, 56747.t000002, 28641.t000001, 37854.t000001, 29852.t000016, 33821.t000002, 52652.t000001, 30076.t000216, 30010.t000023, 51430.t000002, 32372.t000001, 30147.t000587, 30170.t000512, 30128.t000149, 29847.t000005, 27672.t000004, 29794.t000197, 33376.t000001, 30026.t000053, 27478.t000003, 32281.t000001,
28738.t000005, 29822.t000014, 29904.t000098, 30147.t000288, 33794.t000002, 49169.t000001, 29819.t000002, 31630.t000001, 29844.t000047, 27423.t000003, 30147.t000574, 29221.t000001, 35868.t000001, 29739.t000141, 28644.t000011, 44798.t000001, 30170.t000428, 28507.t000001, 27644.t000001, 29797.t000003, 29599.t000007, 29439.t000008, 45681.t000002, 30115.t000058, 29807.t000019,
60128.t000001, 41674.t000001, 30912.t000002, 29070.t000003, 32291.t000002, 30128.t000497, 33010.t000002, 29970.t000004, 31282.t000001, 29801.t000131, 29751.t000076, 29994.t000026, 31725.t000001, 27630.t000001, 30190.t000024, 54988.t000001, 29827.t000107, 30064.t000020, 29629.t000026, 30821.t000001, 35431.t000001, 29648.t000029, 29912.t000168, 29908.t000178, 38299.t000001,
28279.t000003, 32464.t000001, 37576.t000002, 30114.t000014, 30607.t000002, 27571.t000003, 55479.t000003, 28201.t000001, 27588.t000003, 29602.t000003, 30131.t000177, 30073.t000037, 30613.t000001, 29726.t000103, 42502.t000001, 29827.t000022, 30174.t000256, 29657.t000016, 29844.t000194, 35869.t000001, 46556.t000001, 32465.t000002, 50352.t000002, 30203.t000002, 30455.t000002,
30147.t000383, 30147.t000083, 29780.t000060, 32511.t000001, 29958.t000007, 55548.t000001, 29776.t000019, 30170.t000611, 33387.t000002, 30131.t000334, 29929.t000072, 30064.t000008, 32463.t000004, 38841.t000002, 30169.t000208, 47581.t000001, 36406.t000001, 27543.t000003, 29841.t000180, 30147.t000561, 33627.t000001, 30065.t000027, 30628.t000001, 35462.t000001, 59722.t000001,
27473.t000001, 33353.t000001, 34253.t000002, 30075.t000058, 30073.t000023, 27389.t000002, 27880.t000003, 37784.t000001, 30026.t000048, 29948.t000010, 28830.t000005, 29686.t000033, 28166.t000006, 29673.t000013, 29647.t000061, 29647.t000069, 54039.t000001, 27542.t000001, 29801.t000103, 30032.t000027, 30009.t000003, 30089.t000028, 34869.t000001, 29673.t000031, 30078.t000135,
29933.t000005, 29625.t000033, 30006.t000010, 29883.t000061, 28492.t000013, 28333.t000015, 29647.t000108, 30156.t000036, 29986.t000028, 32336.t000001, 29608.t000003, 35700.t000001, 27524.t000016, 29703.t000026, 35932.t000002, 60351.t000001, 29100.t000006, 30169.t000193, 33365.t000001, 32604.t000001, 29724.t000049, 36412.t000001, 28493.t000002, 29632.t000005, 29577.t000011,
53869.t000002, 34652.t000001, 38677.t000001, 31171.t000001, 27530.t000006, 29842.t000053, 32710.t000001, 27386.t000007, 27386.t000009, 27653.t000001, 29929.t000092, 30824.t000001, 30147.t000564, 27985.t000004, 35096.t000001, 30204.t000051, 29869.t000001, 30128.t000414, 30190.t000557, 33144.t000001, 43220.t000001, 27880.t000004, 29835.t000026, 35088.t000002, 30131.t000264,
30174.t000057, 29912.t000187, 29966.t000011, 30152.t000039, 30170.t000772, 36003.t000001, 28851.t000001, 30170.t000283, 29929.t000287, 29739.t000029, 32697.t000001, 40467.t000001, 29908.t000043, 32866.t000002, 28374.t000002, 31129.t000001, 30039.t000006, 29727.t000016, 34537.t000001, 51713.t000001, 30148.t000039, 35717.t000001, 33704.t000002, 29610.t000017, 29158.t000005,
27530.t000003, 29929.t000134, 29724.t000043, 35411.t000001, 29851.t000152, 33683.t000001, 33591.t000001, 29976.t000018, 29889.t000132, 34529.t000001, 29761.t000010, 34253.t000001, 27669.t000001, 29908.t000232, 30607.t000001, 28166.t000043, 44777.t000002, 30068.t000039, 33034.t000001, 30072.t000041, 32795.t000002, 29851.t000092, 29991.t000001, 29813.t000027, 29872.t000019,
30506.t000002, 29784.t000011, 30131.t000278, 38208.t000001, 34783.t000002, 33453.t000001, 29976.t000022, 37576.t000001, 31184.t000001, 48142.t000002, 31641.t000001, 27894.t000027, 35431.t000002, 29991.t000026, 29729.t000112, 29783.t000010, 29673.t000021, 29706.t000010, 27839.t000003, 29696.t000006, 30169.t000189, 30170.t000216, 39941.t000002, 30172.t000004, 28320.t000012,
28193.t000004, 29885.t000002, 29983.t000145, 30170.t000517, 52584.t000001, 29634.t000089, 30190.t000392, 38404.t000002, 31618.t000003, 29100.t000005, 27384.t000003, 29844.t000134, 34920.t000003, 27798.t000019, 44673.t000001, 29844.t000202, 48823.t000002, 32013.t000001, 29701.t000008, 28976.t000006, 29693.t000031, 30221.t000012, 30026.t000080, 30146.t000150, 28072.t000002,
33323.t000001, 29823.t000011, 33537.t000002, 32526.t000002, 28196.t000010, 48142.t000001, 42000.t000002, 31924.t000001, 30170.t000139, 35196.t000002, 27950.t000003, 33220.t000001, 30959.t000001, 38390.t000002, 35149.t000001, 57238.t000002, 28072.t000003, 36138.t000001, 50352.t000001, 29642.t000015, 32511.t000002, 29912.t000132, 54165.t000002, 29669.t000015, 32026.t000002,
28582.t000007, 44381.t000001, 29439.t000002, 27556.t000001, 29848.t000178, 28829.t000005, 29588.t000023, 51598.t000002, 29813.t000025, 50823.t000001, 35811.t000002, 30076.t000014, 30073.t000026, 30128.t000415, 29847.t000001, 27426.t000004, 27839.t000002, 33369.t000002, 27789.t000004, 29939.t000026, 29739.t000092, 28506.t000001, 29693.t000083, 35088.t000001, 28823.t000001,
30178.t000005, 28343.t000002, 30274.t000001, 30015.t000003, 39921.t000001, 29912.t000012, 30174.t000210, 29851.t000059, 42364.t000001, 30170.t000580, 32761.t000001, 29680.t000092, 48380.t000001, 52783.t000002, 29957.t000014, 29986.t000035, 29736.t000103, 30190.t000547, 30147.t000034, 29883.t000062, 28226.t000017, 29625.t000031, 29912.t000220, 30170.t000771, 29844.t000066,
29912.t000290, 29822.t000169, 28725.t000017, 29017.t000001, 29100.t000008, 27964.t000017, 30147.t000259, 31127.t000002, 33507.t000001, 47882.t000002, 30146.t000021, 29728.t000026, 29804.t000065, 31184.t000002, 29842.t000025, 30170.t000518, 29912.t000275, 32656.t000001, 49854.t000003, 33878.t000002, 27674.t000002, 29991.t000002, 32439.t000001, 34735.t000004, 34235.t000003,
51143.t000002, 30072.t000008, 28226.t000015, 32988.t000001, 30072.t000042, 30005.t000018, 28353.t000003, 29751.t000094, 30060.t000007, 29647.t000062, 29586.t000011, 56629.t000001, 32859.t000003, 30190.t000416, 37478.t000001, 29851.t000096, 30074.t000007, 30131.t000188, 39047.t000001, 29681.t000008, 48030.t000001, 31627.t000002, 45030.t000001, 27477.t000005, 29687.t000034,
33943.t000001, 34238.t000001, 29900.t000030, 30128.t000243, 30055.t000055, 29703.t000073, 30128.t000095, 30174.t000064, 33510.t000001, 30115.t000073, 31262.t000001, 27875.t000002, 29957.t000011, 31560.t000002, 29596.t000026, 27923.t000004, 30170.t000521, 27916.t000003, 30162.t000044, 29638.t000024, 29119.t000002, 54665.t000001, 29683.t000017, 29603.t000016, 33323.t000002,
30041.t000008, 30903.t000002, 30170.t000032, 44932.t000001, 30441.t000001, 30190.t000378, 42494.t000002, 29929.t000119, 36685.t000001, 39047.t000002, 49854.t000001, 44672.t000001, 28725.t000005, 47378.t000001, 47961.t000001, 30073.t000031, 35193.t000001, 33748.t000001, 27401.t000010, 30131.t000004, 34811.t000003, 30060.t000015, 29631.t000029, 29816.t000014, 30190.t000464,
60299.t000002, 29908.t000231, 29687.t000035, 33405.t000001, 29827.t000100, 30024.t000040, 30147.t000421, 30076.t000050, 29677.t000008, 48823.t000001, 28875.t000001, 35462.t000002, 29848.t000106, 29756.t000006, 28694.t000010

Regulon: 29848.t000206 targets
